Organism: Shewanella psychrophila. Proteins placed by automatic annotation (unreviewed entries).

Sub-pathway: L-lysine from L-alpha-aminoadipate (fungal route)
Step 3 of 3: saccharopine dehydrogenase (NAD(+), L-lysine-forming) (EC 1.5.1.7). Genes: Sps_03208 (A0A1S6HS54)
  L-saccharopine + NAD(+) + H2O = L-lysine + 2-oxoglutarate + NADH + H(+) [RHEA:12440]

Pathway: L-lysine biosynthesis via AAA pathway (amino-acid biosynthesis) in Shewanella psychrophila.
